A KEGG organism pathway
Organism: Mycobacterium senriense (Prokaryotes > Bacteria > Actinomycetota > Mycobacterium)
The steps and any description are KEGG's general ones. This genome's genes are matched to them by orthology.
Only part of this genome's gene assignments is listed here.

Reactions:
* 1-Hydroxymethylnaphthalene => 1-Naphthaldehyde. 1-Hydroxymethylnaphthalene + NAD+ <=> 1-Naphthaldehyde + NADH + H+ (R06917, EC 1.1.1.1). Catalysed by alcohol dehydrogenase, propanol-preferring: adhA (MTY59_42940).
* (2-Naphthyl)methanol => 2-Naphthaldehyde. (2-Naphthyl)methanol + NAD+ <=> 2-Naphthaldehyde + NADH + H+ (R06927, EC 1.1.1.1). Catalysed by alcohol dehydrogenase, propanol-preferring: adhA.

Name of this pathway: Naphthalene degradation - Mycobacterium senriense
KEGG pathway mser00626
Class: Metabolism > Xenobiotics biodegradation and metabolism
